Pyruvate metabolism in Desulfurobacterium atlanticum DSM 15668
Subsystem of EMBL GEMs Desulfurobacterium atlanticum DSM 15668, a genome-scale metabolic model of Desulfurobacterium atlanticum DSM 15668. It holds 4 reactions and 3 genes.
The model file names no subsystems; reactions are grouped by the subsystem or pathway that their identifiers have in BiGG, VMH, KEGG or MetaCyc, so a group may be only a fragment of its pathway.

1. Acetate kinase, EC 2.7.2.15
   Acetate + ATP ⇌ Acetyl phosphate + ADP  (cytosol)
   Genes: WP_089322917.1

2. Acetyl-CoA synthetase, EC 6.2.1.1
   Acetate + ATP + CoA → Acetyl-CoA + AMP + Diphosphate  (cytosol)
   Genes: WP_089322819.1

3. Succinyl-CoA:acetate CoA transferase, EC 2.8.3.18
   Acetate + Succinyl-CoA ⇌ Acetyl-CoA + Succinate  (cytosol)

4. Oxaloacetate decarboxylase, EC 4.1.1.3
   H+ + Oxaloacetate → CO2 + Pyruvate  (cytosol)
   Genes: WP_089323071.1

Genes: WP_089322917.1, WP_089322819.1, WP_089323071.1